Organism: Candidatus Thiodictyon syntrophicum. Proteins placed by automatic annotation (unreviewed entries).

Sub-pathway: D-glyceraldehyde 3-phosphate and glycerone phosphate from D-glucose
Step 2 of 4: glucose-6-phosphate isomerase (EC 5.3.1.9). Genes: pgi (THSYN_10045, A0A2K8U6P2)
  alpha-D-glucose 6-phosphate = beta-D-fructose 6-phosphate [RHEA:11816]
Step 3 of 4: diphosphate--fructose-6-phosphate 1-phosphotransferase (EC 2.7.1.90). Genes: pfp (THSYN_02265, A0A2K8U3A9)
  beta-D-fructose 6-phosphate + diphosphate = beta-D-fructose 1,6-bisphosphate + phosphate + H(+) [RHEA:13613]
Step 4 of 4: fructose-bisphosphate aldolase (EC 4.1.2.13). Genes: THSYN_04835 (A0A2K8U429)
  beta-D-fructose 1,6-bisphosphate = D-glyceraldehyde 3-phosphate + dihydroxyacetone phosphate [RHEA:14729]

Sub-pathway: D-glyceraldehyde 3-phosphate from glycerone phosphate
Step 1 of 1: triose-phosphate isomerase (EC 5.3.1.1). Genes: tpiA (THSYN_24490, A0A2K8UDZ5)
  D-glyceraldehyde 3-phosphate = dihydroxyacetone phosphate [RHEA:18585]

Sub-pathway: pyruvate from D-glyceraldehyde 3-phosphate
Step 2 of 5: phosphoglycerate kinase (EC 2.7.2.3). Genes: pgk (THSYN_04825, A0A2K8U436)
  (2R)-3-phosphoglycerate + ATP = (2R)-3-phospho-glyceroyl phosphate + ADP [RHEA:14801]
Step 3 of 5: phosphoglycerate mutase (2,3-diphosphoglycerate-dependent) (EC 5.4.2.11); phosphoglycerate mutase (2,3-diphosphoglycerate-independent) (EC 5.4.2.12). Genes: gpmI (THSYN_28000, A0A2K8UH11)
  (2R)-2-phosphoglycerate = (2R)-3-phosphoglycerate [RHEA:15901]
Step 4 of 5: phosphopyruvate hydratase (EC 4.2.1.11). Genes: eno (THSYN_20235, A0A2K8UD82)
  (2R)-2-phosphoglycerate = phosphoenolpyruvate + H2O [RHEA:10164]
Step 5 of 5: pyruvate kinase (EC 2.7.1.40). Genes: THSYN_04830 (A0A2K8U431)
  pyruvate + ATP = phosphoenolpyruvate + ADP + H(+) [RHEA:18157]

Not placed at a step:
Other members. Genes: THSYN_30740 (A0A2K8UI82)

Pathway: glycolysis (carbohydrate degradation) in Candidatus Thiodictyon syntrophicum.
